Fatty Acid Degradation in Lysinimicrobium flavum NBRC 109391
Subsystem of EMBL GEMs Lysinimicrobium flavum NBRC 109391, a genome-scale metabolic model of Lysinimicrobium flavum NBRC 109391. It holds 3 reactions and 2 genes.
The model file names no subsystems; reactions are grouped by the subsystem or pathway that their identifiers have in BiGG, VMH, KEGG or MetaCyc, so a group may be only a fragment of its pathway.

reaction | equation | compartment | EC | gene rule | PMID
Acyl-CoA dehydrogenase (butanoyl-CoA) | Crotonoyl-CoA + H+ + NADH → Butanoyl-CoA + NAD+ | cytosol | 1.3.99.2 | WP_082109986.1 | -
Acyl-CoA dehydrogenase (hexanoyl-CoA) | H+ + Trans-Hex-2-enoyl-CoA + NADH → Hexanoyl-CoA (n-C6:0CoA) + NAD+ | cytosol | 1.3.1.44 | WP_082109986.1 | -
Fatty acid  CoA ligase  tetradecanoate | ATP + CoA + Tetradecanoate (n-C14:0) → AMP + Diphosphate + Tetradecanoyl-CoA (n-C14:0CoA) | cytosol | - | WP_062292269.1 | -